Pathway: Butanoate metabolism - Umezawaea sp. Da 62-37
KEGG pathway ume00650
Organism: Umezawaea sp. Da 62-37 (Prokaryotes > Bacteria > Actinomycetota > Umezawaea)
Genes are placed on KEGG's reference pathway by orthology. The organism may not use every step.
Class: Metabolism > Carbohydrate metabolism

## GABA (gamma-Aminobutyrate) shunt (module M00027, partly present)
Step 1: L-Glutamate => 4-Aminobutanoate. Reaction R00261. No gene is listed for this step.
Step 2: 4-Aminobutanoate <=> Succinate semialdehyde. 4-Aminobutanoate + 2-Oxoglutarate <=> Succinate semialdehyde + L-Glutamate (R01648, EC 2.6.1.19). Catalysed by 4-aminobutyrate aminotransferase: RM788_11035; 4-aminobutyrate aminotransferase / (S)-3-amino-2-methylpropionate transaminase / 5-aminovalerate transaminase: gabT (RM788_40225).
Step 3: Succinate semialdehyde => Succinate. Succinate semialdehyde + NAD+ + H2O <=> Succinate + NADH + H+ (R00713, EC 1.2.1.16). Catalysed by succinate-semialdehyde dehydrogenase / glutarate-semialdehyde dehydrogenase: RM788_01765, RM788_47245. Alternatively: Succinate semialdehyde + NADP+ + H2O <=> Succinate + NADPH + H+ (R00714, EC 1.2.1.16, 1.2.1.79). Catalysed by succinate-semialdehyde dehydrogenase / glutarate-semialdehyde dehydrogenase: RM788_01765, RM788_47245.

## Ketone body biosynthesis, acetyl-CoA => acetoacetate/3-hydroxybutyrate/acetone (module M00088, partly present)
Step 1: Acetyl-CoA <=> Acetoacetyl-CoA. 2 Acetyl-CoA <=> CoA + Acetoacetyl-CoA (R00238, EC 2.3.1.9). Catalysed by acetyl-CoA C-acetyltransferase: RM788_15295, RM788_17970, RM788_24440, RM788_29440, RM788_50445.
Step 2: Acetoacetyl-CoA + Acetyl-CoA => (S)-3-Hydroxy-3-methylglutaryl-CoA. Reaction R01978. No gene is listed for this step.
Step 3: (S)-3-Hydroxy-3-methylglutaryl-CoA => Acetoacetate + Acetyl-CoA. (S)-3-Hydroxy-3-methylglutaryl-CoA <=> Acetyl-CoA + Acetoacetate (R01360, EC 4.1.3.4). Catalysed by hydroxymethylglutaryl-CoA lyase: RM788_20925.
Step 4: Acetoacetate <=> (R)-3-Hydroxybutanoate. (R)-3-Hydroxybutanoate + NAD+ <=> Acetoacetate + NADH + H+ (R01361, EC 1.1.1.30). Catalysed by 3-hydroxybutyrate dehydrogenase: RM788_37450.
Step 5: From the product of step 3: Acetoacetate => Acetone. Reaction R01366. No gene is listed for this step.

## Further reactions
- Acetoacetate => Acetoacetyl-CoA. ATP + Acetoacetate + CoA <=> AMP + Diphosphate + Acetoacetyl-CoA (R01357, EC 6.2.1.16). Catalysed by acetoacetyl-CoA synthetase: RM788_26150.
- Propan-2-ol <=> Acetone. Propan-2-ol + NAD+ <=> Acetone + NADH + H+ (R10703, EC 1.1.1.-). Catalysed by alcohol dehydrogenase: RM788_42865.
- Succinate <=> Fumarate. Quinone + Succinate <=> Hydroquinone + Fumarate (R02164, EC 1.3.5.1). Catalysed by succinate dehydrogenase flavoprotein subunit: sdhA (RM788_21280), RM788_36290; succinate dehydrogenase iron-sulfur subunit: RM788_21285, RM788_36295; succinate dehydrogenase cytochrome b subunit: sdhC (RM788_21270); succinate dehydrogenase membrane anchor subunit: RM788_21275.
- (R)-Malate <=> Pyruvate. (R)-Malate + NAD+ <=> Pyruvate + CO2 + NADH + H+ (R00215, EC 1.1.1.83). Catalysed by tartrate dehydrogenase/decarboxylase / D-malate dehydrogenase: RM788_49875.
- Pyruvate => Acetyl-CoA. Acetyl-CoA + Formate <=> CoA + Pyruvate (R00212, EC 2.3.1.54). Catalysed by formate C-acetyltransferase: pflB (RM788_42510).
- Pyruvate => (S)-2-Acetolactate. (S)-2-Acetolactate + CO2 <=> 2 Pyruvate (R00226, EC 2.2.1.6). Catalysed by acetolactate synthase I/II/III large subunit: RM788_13935, RM788_15070, RM788_17360; acetolactate synthase I/III small subunit: ilvN (RM788_17355).
- Pyruvate => Acetyl-CoA. 2 Reduced ferredoxin + Acetyl-CoA + CO2 + 2 H+ <=> 2 Oxidized ferredoxin + Pyruvate + CoA (R01196, EC 1.2.7.11). Catalysed by 2-oxoglutarate/2-oxoacid ferredoxin oxidoreductase subunit alpha: RM788_22670; 2-oxoglutarate/2-oxoacid ferredoxin oxidoreductase subunit beta: RM788_22675.
- Butanal => Butanoyl-CoA. Butanal + CoA + NAD+ <=> Butanoyl-CoA + NADH + H+ (R01172, EC 1.2.1.10). Catalysed by acetaldehyde dehydrogenase: RM788_13230.
- Crotonoyl-CoA <=> (S)-3-Hydroxybutanoyl-CoA. (S)-3-Hydroxybutanoyl-CoA <=> Crotonoyl-CoA + H2O (R03026, EC 4.2.1.150, 4.2.1.17). Catalysed by enoyl-CoA hydratase: RM788_08130, RM788_17755, RM788_22665, RM788_38980; short-chain-enoyl-CoA hydratase: RM788_08115; 3-hydroxyacyl-CoA dehydrogenase / enoyl-CoA hydratase / 3-hydroxybutyryl-CoA epimerase: RM788_15300.
- (S)-3-Hydroxybutanoyl-CoA <=> Acetoacetyl-CoA. (S)-3-Hydroxybutanoyl-CoA + NAD+ <=> Acetoacetyl-CoA + NADH + H+ (R01975, EC 1.1.1.35). Catalysed by 3-hydroxyacyl-CoA dehydrogenase / enoyl-CoA hydratase / 3-hydroxybutyryl-CoA epimerase: RM788_15300.
- (S)-3-Hydroxybutanoyl-CoA <=> Acetoacetyl-CoA. (S)-3-Hydroxybutanoyl-CoA + NADP+ <=> Acetoacetyl-CoA + NADPH + H+ (R01976, EC 1.1.1.157). Catalysed by 3-hydroxybutyryl-CoA dehydrogenase: RM788_11170, RM788_18010, RM788_28620, RM788_44930.
- (S)-3-Hydroxybutanoyl-CoA <=> (R)-3-Hydroxybutanoyl-CoA (R03276, EC 5.1.2.3). Catalysed by 3-hydroxyacyl-CoA dehydrogenase / enoyl-CoA hydratase / 3-hydroxybutyryl-CoA epimerase: RM788_15300.
- Crotonoyl-CoA => Butanoyl-CoA. Butanoyl-CoA + NADP+ <=> Crotonoyl-CoA + NADPH + H+ (R09738, EC 1.3.1.86). Catalysed by crotonyl-CoA reductase: ccrA (RM788_17980), ccrA (RM788_50575).
- Maleic acid <=> Fumarate (R01087, EC 5.2.1.1). Catalysed by maleate isomerase: RM788_50230, RM788_51340.
- 2-Hydroxyglutarate <=> 2-Hydroxyglutaryl-CoA. Acetyl-CoA + 2-Hydroxyglutarate <=> Acetate + 2-Hydroxyglutaryl-CoA (R04000, EC 2.8.3.12). Catalysed by glutaconate CoA-transferase, subunit A: RM788_40330; glutaconate CoA-transferase, subunit B: RM788_40335.

## Compounds on the reference map, across all species
Pyruvate; Acetyl-CoA; L-Glutamate; 2-Oxoglutarate; Succinate; Succinyl-CoA; Fumarate; Methanol; Butanoyl-CoA; Acetoacetate; Acetone; Succinate semialdehyde; Butanoic acid; Acetoacetyl-CoA; 4-Aminobutanoate; (S)-3-Hydroxy-3-methylglutaryl-CoA; (R)-Malate; Diacetyl; (R)-Acetoin; Crotonoyl-CoA; 4-Hydroxybutanoic acid; (R)-3-Hydroxybutanoate; (S)-3-Hydroxybutanoyl-CoA; Maleic acid; Butanal; (S)-Acetoin; Propan-2-ol; Vinylacetyl-CoA; Glutaconyl-1-CoA; Butanoylphosphate; 2-Hydroxyglutarate; (R,R)-Butane-2,3-diol; (S,S)-Butane-2,3-diol; 2-Hydroxyglutaryl-CoA; (R)-3-Hydroxybutanoyl-CoA; (R)-3-((R)-3-Hydroxybutanoyloxy)butanoate; (S)-2-Acetolactate; 1-Butanol; Poly-beta-hydroxybutyrate; 3-Butynoate; 3-Butyn-1-al; 3-Butyn-1-ol; 4-Hydroxybutyryl-CoA; Methyl acetate; meso-2,3-Butanediol; Propane; Butane

## Related pathways
- Glycolysis / Gluconeogenesis; Citrate cycle (TCA cycle); Alanine, aspartate and glutamate metabolism; Arginine and proline metabolism; Pyruvate metabolism; Vitamin B6 metabolism
